FMN biosynthesis in Origma solitaria

Class: Cofactor biosynthesis. Proteins placed by automatic annotation (unreviewed entries).

Sub-pathway: FMN from riboflavin (ATP route)
Step 1 of 1: riboflavin kinase (EC 2.7.1.26). Genes: Rfk (ORISOL_R04369, A0A7K6DPP8)
  riboflavin + ATP = FMN + ADP + H(+) [RHEA:14357]
